Organism: Vibrio mytili. Proteins placed by automatic annotation (unreviewed entries).

Sub-pathway: L-tryptophan from chorismate
Step 1 of 5: anthranilate synthase (EC 4.1.3.27). Genes: SU60_10385 (A0A0C3HRS1)
  chorismate + L-glutamine = anthranilate + pyruvate + L-glutamate + H(+) [RHEA:21732]
Step 5 of 5: tryptophan synthase (EC 4.2.1.20). Genes: trpB (SU60_10365, A0A0C3DHL6), trpA (SU60_10360, A0A0C3E909)
  (1S,2R)-1-C-(indol-3-yl)glycerol 3-phosphate + L-serine = D-glyceraldehyde 3-phosphate + L-tryptophan + H2O [RHEA:10532]

Pathway: L-tryptophan biosynthesis (amino-acid biosynthesis) in Vibrio mytili.
